Organism: Actinosynnema mirum DSM 43827. Proteins placed by automatic annotation (unreviewed entries).

Member: D-glycero-beta-D-manno-heptose 1-phosphate adenylyltransferase (EC 2.7.7.70); D-glycero-beta-D-manno-heptose-7-phosphate kinase (EC 2.7.1.167). Genes: hldE (Amir_3669, C6WBY6)
  D-glycero-beta-D-manno-heptose 1-phosphate + ATP + H(+) = ADP-D-glycero-beta-D-manno-heptose + diphosphate [RHEA:27465]
  D-glycero-beta-D-manno-heptose 7-phosphate + ATP = D-glycero-beta-D-manno-heptose 1,7-bisphosphate + ADP + H(+) [RHEA:27473]

Pathway: LPS core biosynthesis (bacterial outer membrane biogenesis) in Actinosynnema mirum DSM 43827.
